One subsystem of AGORA2 Klebsiella oxytoca ERR2221287, a genome-scale metabolic model of Klebsiella oxytoca ERR2221287, version 2.01: 4 reactions and 2 genes.
Reactions are grouped by the subsystem they have in other AGORA2 strains.

1. salicylate,NADH:oxygen oxidoreductase, EC 1.14.13.1
   4-Hydroxymethylsalicylate + 2 proton + Nicotinamide adenine dinucleotide - reduced + O2 => 4-Hydroxymethylcatechol + Carbon dioxide + Water + Nicotinamide adenine dinucleotide  (cytoplasm)
   Genes: ERR2221287.contigs.RAST.CDS.788
   MetaNetX MNXR74932

2. salicylate,NADH:oxygen oxidoreductase, EC 1.14.13.1
   2 proton + m-Cresotic acid + Nicotinamide adenine dinucleotide - reduced + O2 => 4-Methylcatechol + Carbon dioxide + Water + Nicotinamide adenine dinucleotide  (cytoplasm)
   Genes: ERR2221287.contigs.RAST.CDS.788
   MetaNetX MNXR60327

3. Acetyl-CoA:acetoacetyl-CoA transferase, alpha subunit (EC 2.8.3.8), EC 2.8.3.-
   Naphthyl-2-methyl-succinic acid + Succinyl-CoA <=> Naphthyl-2-methyl-succinyl-CoA + Succinate  (cytoplasm)
   Genes: unknown gene and ERR2221287.contigs.RAST.CDS.1888
   MetaNetX MNXR74912

4. salicylate,NADH:oxygen oxidoreductase, EC 1.14.13.1
   3-Methylsalicylate + 2 proton + Nicotinamide adenine dinucleotide - reduced + O2 => 3-Methylcatechol + Carbon dioxide + Water + Nicotinamide adenine dinucleotide  (cytoplasm)
   Genes: ERR2221287.contigs.RAST.CDS.788
   MetaNetX MNXR60320

Subsystem: Naphthalene degradation